Surf2
Organism: Mus musculus (translated from human by orthology)
Identifier: P09926
Protein name: Surfeit locus protein 2

Regulation collected from pathway and interaction resources:
Yy1 (Transcriptional repressor protein YY1) induces transcription of Surf2 [ExTRI, GEREDB, NTNU.Curated, TRRUST, DoRothEA confidence D; PMID 10858544, 7607503, 8034020]
Ar (Androgen receptor) regulates transcription of Surf2 [HTRIdb; PMID 20610535]
Foxp3 (Forkhead box protein P3) regulates transcription of Surf2 [HTRIdb; PMID 20554955]
Myc (Myc proto-oncogene protein) induces transcription of Surf2 [TRRUST, DoRothEA confidence D; PMID 10858544]
Binding partners, no direction known: App [HINT, InnateDB; PMID 21244100, 21832049]; B4galt3 [HPRD, SPIKE; PMID 16169070]; Plaur [HPRD, SPIKE; PMID 16169070]; Rpl5 [HINT, IntAct, Lit-BM-17; PMID 33961781, 35271311, 21900206, 26186194]